Organism: Dinothrombium tinctorium. Proteins placed by automatic annotation (unreviewed entries).

Member: thymidylate synthase (EC 2.1.1.45). Genes: B4U79_09940 (A0A443QYX2)
  dUMP + (6R)-5,10-methylene-5,6,7,8-tetrahydrofolate = 7,8-dihydrofolate + dTMP [RHEA:12104]

Pathway: dTTP biosynthesis (pyrimidine metabolism) in Dinothrombium tinctorium.
